Pyridoxine 5'-phosphate biosynthesis in Actinacidiphila reveromycinica

Class: Cofactor biosynthesis. Proteins placed by automatic annotation (unreviewed entries).

Sub-pathway: pyridoxine 5'-phosphate from D-erythrose 4-phosphate
Step 3 of 5: phosphoserine transaminase (EC 2.6.1.52). Genes: serC (RVR_3930, A0A7U3USL3)
  4-(phosphooxy)-L-threonine + 2-oxoglutarate = (R)-3-hydroxy-2-oxo-4-phosphooxybutanoate + L-glutamate [RHEA:16573]
  O-phospho-L-serine + 2-oxoglutarate = 3-phosphooxypyruvate + L-glutamate [RHEA:14329]
